Trehalose biosynthesis in Nostoc minutum NIES-26

Class: Glycan biosynthesis. Proteins placed by automatic annotation (unreviewed entries).

Other members. Genes: A6770_25465 (A0A367QVE6), A6770_09775 (A0A367RVQ5)
